Regulon: PGSC0003DMG400000136 targets
Species: Solanum tuberosum
Database: PlantRegMap
Method: promoter scan with the factor's binding motif, no further support

Genes with the motif in their promoter (963):
MADS16, MED20, PGSC0003DMG400000001, PGSC0003DMG400000008, PGSC0003DMG400000218, PGSC0003DMG400000231, PGSC0003DMG400000242, PGSC0003DMG400000339, PGSC0003DMG400000367, PGSC0003DMG400000377, PGSC0003DMG400000396, PGSC0003DMG400000401, PGSC0003DMG400000413, PGSC0003DMG400000415, PGSC0003DMG400000433, PGSC0003DMG400000521, PGSC0003DMG400000525, PGSC0003DMG400000580, PGSC0003DMG400000663, PGSC0003DMG400000728, PGSC0003DMG400000752, PGSC0003DMG400000791, PGSC0003DMG400000798, PGSC0003DMG400000816, PGSC0003DMG400000872,
PGSC0003DMG400000930, PGSC0003DMG400000986, PGSC0003DMG400000997, PGSC0003DMG400001048, PGSC0003DMG400001067, PGSC0003DMG400001115, PGSC0003DMG400001127, PGSC0003DMG400001219, PGSC0003DMG400001251, PGSC0003DMG400001311, PGSC0003DMG400001375, PGSC0003DMG400001458, PGSC0003DMG400001606, PGSC0003DMG400001659, PGSC0003DMG400001679, PGSC0003DMG400001703, PGSC0003DMG400001717, PGSC0003DMG400001722, PGSC0003DMG400001749, PGSC0003DMG400001787, PGSC0003DMG400001848, PGSC0003DMG400001897, PGSC0003DMG400001907, PGSC0003DMG400002000, PGSC0003DMG400002092,
PGSC0003DMG400002156, PGSC0003DMG400002217, PGSC0003DMG400002250, PGSC0003DMG400002267, PGSC0003DMG400002319, PGSC0003DMG400002359, PGSC0003DMG400002390, PGSC0003DMG400002403, PGSC0003DMG400002420, PGSC0003DMG400002462, PGSC0003DMG400002488, PGSC0003DMG400002502, PGSC0003DMG400002526, PGSC0003DMG400002574, PGSC0003DMG400002589, PGSC0003DMG400002620, PGSC0003DMG400002630, PGSC0003DMG400002634, PGSC0003DMG400002819, PGSC0003DMG400002828, PGSC0003DMG400002830, PGSC0003DMG400002839, PGSC0003DMG400002843, PGSC0003DMG400002901, PGSC0003DMG400002911,
PGSC0003DMG400002913, PGSC0003DMG400002948, PGSC0003DMG400003004, PGSC0003DMG400003045, PGSC0003DMG400003076, PGSC0003DMG400003138, PGSC0003DMG400003139, PGSC0003DMG400003175, PGSC0003DMG400003355, PGSC0003DMG400003363, PGSC0003DMG400003406, PGSC0003DMG400003491, PGSC0003DMG400003525, PGSC0003DMG400003627, PGSC0003DMG400003669, PGSC0003DMG400003706, PGSC0003DMG400003723, PGSC0003DMG400003757, PGSC0003DMG400003797, PGSC0003DMG400003798, PGSC0003DMG400003800, PGSC0003DMG400003834, PGSC0003DMG400003860, PGSC0003DMG400003877, PGSC0003DMG400003897,
PGSC0003DMG400004063, PGSC0003DMG400004204, PGSC0003DMG400004314, PGSC0003DMG400004456, PGSC0003DMG400004600, PGSC0003DMG400004658, PGSC0003DMG400004684, PGSC0003DMG400004742, PGSC0003DMG400004800, PGSC0003DMG400004804, PGSC0003DMG400004852, PGSC0003DMG400004919, PGSC0003DMG400004923, PGSC0003DMG400004966, PGSC0003DMG400005008, PGSC0003DMG400005039, PGSC0003DMG400005121, PGSC0003DMG400005145, PGSC0003DMG400005206, PGSC0003DMG400005252, PGSC0003DMG400005315, PGSC0003DMG400005351, PGSC0003DMG400005381, PGSC0003DMG400005419, PGSC0003DMG400005453,
PGSC0003DMG400005501, PGSC0003DMG400005550, PGSC0003DMG400005609, PGSC0003DMG400005637, PGSC0003DMG400005657, PGSC0003DMG400005722, PGSC0003DMG400005738, PGSC0003DMG400005750, PGSC0003DMG400005808, PGSC0003DMG400005835, PGSC0003DMG400005877, PGSC0003DMG400005915, PGSC0003DMG400005982, PGSC0003DMG400006002, PGSC0003DMG400006056, PGSC0003DMG400006133, PGSC0003DMG400006152, PGSC0003DMG400006218, PGSC0003DMG400006257, PGSC0003DMG400006339, PGSC0003DMG400006381, PGSC0003DMG400006408, PGSC0003DMG400006413, PGSC0003DMG400006426, PGSC0003DMG400006482,
PGSC0003DMG400006523, PGSC0003DMG400006525, PGSC0003DMG400006528, PGSC0003DMG400006529, PGSC0003DMG400006556, PGSC0003DMG400006612, PGSC0003DMG400006758, PGSC0003DMG400006759, PGSC0003DMG400006821, PGSC0003DMG400006856, PGSC0003DMG400006903, PGSC0003DMG400006946, PGSC0003DMG400007000, PGSC0003DMG400007017, PGSC0003DMG400007076, PGSC0003DMG400007114, PGSC0003DMG400007126, PGSC0003DMG400007142, PGSC0003DMG400007177, PGSC0003DMG400007198, PGSC0003DMG400007210, PGSC0003DMG400007227, PGSC0003DMG400007245, PGSC0003DMG400007286, PGSC0003DMG400007365,
PGSC0003DMG400007410, PGSC0003DMG400007526, PGSC0003DMG400007536, PGSC0003DMG400007756, PGSC0003DMG400007834, PGSC0003DMG400007860, PGSC0003DMG400007928, PGSC0003DMG400007941, PGSC0003DMG400007967, PGSC0003DMG400007994, PGSC0003DMG400008050, PGSC0003DMG400008142, PGSC0003DMG400008146, PGSC0003DMG400008152, PGSC0003DMG400008156, PGSC0003DMG400008193, PGSC0003DMG400008253, PGSC0003DMG400008287, PGSC0003DMG400008413, PGSC0003DMG400008454, PGSC0003DMG400008462, PGSC0003DMG400008485, PGSC0003DMG400008486, PGSC0003DMG400008519, PGSC0003DMG400008532,
PGSC0003DMG400008537, PGSC0003DMG400008662, PGSC0003DMG400008675, PGSC0003DMG400008699, PGSC0003DMG400008708, PGSC0003DMG400008715, PGSC0003DMG400008754, PGSC0003DMG400008851, PGSC0003DMG400008902, PGSC0003DMG400009159, PGSC0003DMG400009191, PGSC0003DMG400009196, PGSC0003DMG400009197, PGSC0003DMG400009205, PGSC0003DMG400009356, PGSC0003DMG400009407, PGSC0003DMG400009427, PGSC0003DMG400009544, PGSC0003DMG400009613, PGSC0003DMG400009718, PGSC0003DMG400009877, PGSC0003DMG400009906, PGSC0003DMG400009935, PGSC0003DMG400009944, PGSC0003DMG400009991,
PGSC0003DMG400010012, PGSC0003DMG400010050, PGSC0003DMG400010102, PGSC0003DMG400010152, PGSC0003DMG400010226, PGSC0003DMG400010236, PGSC0003DMG400010339, PGSC0003DMG400010517, PGSC0003DMG400010520, PGSC0003DMG400010607, PGSC0003DMG400010624, PGSC0003DMG400010639, PGSC0003DMG400010666, PGSC0003DMG400010723, PGSC0003DMG400010745, PGSC0003DMG400010768, PGSC0003DMG400010792, PGSC0003DMG400010841, PGSC0003DMG400010959, PGSC0003DMG400011104, PGSC0003DMG400011134, PGSC0003DMG400011194, PGSC0003DMG400011197, PGSC0003DMG400011277, PGSC0003DMG400011340,
PGSC0003DMG400011341, PGSC0003DMG400011370, PGSC0003DMG400011379, PGSC0003DMG400011477, PGSC0003DMG400011525, PGSC0003DMG400011546, PGSC0003DMG400011551, PGSC0003DMG400011568, PGSC0003DMG400011583, PGSC0003DMG400011620, PGSC0003DMG400011639, PGSC0003DMG400011644, PGSC0003DMG400011657, PGSC0003DMG400011678, PGSC0003DMG400011707, PGSC0003DMG400011822, PGSC0003DMG400011844, PGSC0003DMG400011902, PGSC0003DMG400011968, PGSC0003DMG400012001, PGSC0003DMG400012003, PGSC0003DMG400012038, PGSC0003DMG400012073, PGSC0003DMG400012129, PGSC0003DMG400012219,
PGSC0003DMG400012226, PGSC0003DMG400012273, PGSC0003DMG400012288, PGSC0003DMG400012298, PGSC0003DMG400012301, PGSC0003DMG400012320, PGSC0003DMG400012322, PGSC0003DMG400012328, PGSC0003DMG400012343, PGSC0003DMG400012413, PGSC0003DMG400012421, PGSC0003DMG400012445, PGSC0003DMG400012485, PGSC0003DMG400012508, PGSC0003DMG400012573, PGSC0003DMG400012593, PGSC0003DMG400012606, PGSC0003DMG400012619, PGSC0003DMG400012828, PGSC0003DMG400012881, PGSC0003DMG400012888, PGSC0003DMG400012988, PGSC0003DMG400012990, PGSC0003DMG400013099, PGSC0003DMG400013124,
PGSC0003DMG400013140, PGSC0003DMG400013268, PGSC0003DMG400013326, PGSC0003DMG400013525, PGSC0003DMG400013766, PGSC0003DMG400013788, PGSC0003DMG400013836, PGSC0003DMG400013883, PGSC0003DMG400013894, PGSC0003DMG400013909, PGSC0003DMG400013939, PGSC0003DMG400014035, PGSC0003DMG400014102, PGSC0003DMG400014171, PGSC0003DMG400014191, PGSC0003DMG400014206, PGSC0003DMG400014321, PGSC0003DMG400014569, PGSC0003DMG400014677, PGSC0003DMG400014730, PGSC0003DMG400014763, PGSC0003DMG400014836, PGSC0003DMG400014845, PGSC0003DMG400014860, PGSC0003DMG400014877,
PGSC0003DMG400014892, PGSC0003DMG400014906, PGSC0003DMG400014937, PGSC0003DMG400014953, PGSC0003DMG400014973, PGSC0003DMG400014983, PGSC0003DMG400015012, PGSC0003DMG400015115, PGSC0003DMG400015164, PGSC0003DMG400015177, PGSC0003DMG400015266, PGSC0003DMG400015319, PGSC0003DMG400015484, PGSC0003DMG400015501, PGSC0003DMG400015509, PGSC0003DMG400015634, PGSC0003DMG400015730, PGSC0003DMG400015752, PGSC0003DMG400015813, PGSC0003DMG400015839, PGSC0003DMG400015857, PGSC0003DMG400015889, PGSC0003DMG400015890, PGSC0003DMG400015923, PGSC0003DMG400015969,
PGSC0003DMG400016082, PGSC0003DMG400016120, PGSC0003DMG400016121, PGSC0003DMG400016261, PGSC0003DMG400016327, PGSC0003DMG400016497, PGSC0003DMG400016511, PGSC0003DMG400016521, PGSC0003DMG400016546, PGSC0003DMG400016576, PGSC0003DMG400016616, PGSC0003DMG400016651, PGSC0003DMG400016677, PGSC0003DMG400016710, PGSC0003DMG400016801, PGSC0003DMG400016806, PGSC0003DMG400016827, PGSC0003DMG400016876, PGSC0003DMG400016943, PGSC0003DMG400016954, PGSC0003DMG400016982, PGSC0003DMG400017148, PGSC0003DMG400017168, PGSC0003DMG400017221, PGSC0003DMG400017259,
PGSC0003DMG400017322, PGSC0003DMG400017323, PGSC0003DMG400017364, PGSC0003DMG400017370, PGSC0003DMG400017529, PGSC0003DMG400017530, PGSC0003DMG400017621, PGSC0003DMG400017652, PGSC0003DMG400017713, PGSC0003DMG400017741, PGSC0003DMG400017742, PGSC0003DMG400017788, PGSC0003DMG400017873, PGSC0003DMG400018145, PGSC0003DMG400018163, PGSC0003DMG400018166, PGSC0003DMG400018170, PGSC0003DMG400018175, PGSC0003DMG400018177, PGSC0003DMG400018178, PGSC0003DMG400018181, PGSC0003DMG400018183, PGSC0003DMG400018233, PGSC0003DMG400018320, PGSC0003DMG400018355,
PGSC0003DMG400018358, PGSC0003DMG400018359, PGSC0003DMG400018371, PGSC0003DMG400018431, PGSC0003DMG400018439, PGSC0003DMG400018461, PGSC0003DMG400018579, PGSC0003DMG400018581, PGSC0003DMG400018614, PGSC0003DMG400018620, PGSC0003DMG400018621, PGSC0003DMG400018701, PGSC0003DMG400018729, PGSC0003DMG400018763, PGSC0003DMG400018801, PGSC0003DMG400018947, PGSC0003DMG400018972, PGSC0003DMG400018987, PGSC0003DMG400019141, PGSC0003DMG400019202, PGSC0003DMG400019362, PGSC0003DMG400019386, PGSC0003DMG400019418, PGSC0003DMG400019429, PGSC0003DMG400019504,
PGSC0003DMG400019505, PGSC0003DMG400019506, PGSC0003DMG400019615, PGSC0003DMG400019621, PGSC0003DMG400019625, PGSC0003DMG400019671, PGSC0003DMG400019686, PGSC0003DMG400019864, PGSC0003DMG400019949, PGSC0003DMG400019952, PGSC0003DMG400020013, PGSC0003DMG400020066, PGSC0003DMG400020078, PGSC0003DMG400020116, PGSC0003DMG400020203, PGSC0003DMG400020245, PGSC0003DMG400020253, PGSC0003DMG400020264, PGSC0003DMG400020342, PGSC0003DMG400020402, PGSC0003DMG400020488, PGSC0003DMG400020500, PGSC0003DMG400020558, PGSC0003DMG400020561, PGSC0003DMG400020619,
PGSC0003DMG400020663, PGSC0003DMG400020720, PGSC0003DMG400020752, PGSC0003DMG400020780, PGSC0003DMG400020934, PGSC0003DMG400020996, PGSC0003DMG400021106, PGSC0003DMG400021184, PGSC0003DMG400021201, PGSC0003DMG400021257, PGSC0003DMG400021273, PGSC0003DMG400021274, PGSC0003DMG400021339, PGSC0003DMG400021354, PGSC0003DMG400021355, PGSC0003DMG400021370, PGSC0003DMG400021381, PGSC0003DMG400021414, PGSC0003DMG400021416, PGSC0003DMG400021518, PGSC0003DMG400021560, PGSC0003DMG400021580, PGSC0003DMG400021636, PGSC0003DMG400021637, PGSC0003DMG400021669,
PGSC0003DMG400021702, PGSC0003DMG400021805, PGSC0003DMG400021828, PGSC0003DMG400021847, PGSC0003DMG400021880, PGSC0003DMG400022027, PGSC0003DMG400022033, PGSC0003DMG400022163, PGSC0003DMG400022174, PGSC0003DMG400022347, PGSC0003DMG400022370, PGSC0003DMG400022378, PGSC0003DMG400022386, PGSC0003DMG400022396, PGSC0003DMG400022468, PGSC0003DMG400022502, PGSC0003DMG400022504, PGSC0003DMG400022522, PGSC0003DMG400022621, PGSC0003DMG400022812, PGSC0003DMG400022825, PGSC0003DMG400022844, PGSC0003DMG400022893, PGSC0003DMG400023003, PGSC0003DMG400023071,
PGSC0003DMG400023110, PGSC0003DMG400023162, PGSC0003DMG400023179, PGSC0003DMG400023180, PGSC0003DMG400023327, PGSC0003DMG400023359, PGSC0003DMG400023372, PGSC0003DMG400023599, PGSC0003DMG400023690, PGSC0003DMG400023695, PGSC0003DMG400023710, PGSC0003DMG400023860, PGSC0003DMG400023888, PGSC0003DMG400023906, PGSC0003DMG400023989, PGSC0003DMG400024053, PGSC0003DMG400024111, PGSC0003DMG400024160, PGSC0003DMG400024213, PGSC0003DMG400024226, PGSC0003DMG400024242, PGSC0003DMG400024259, PGSC0003DMG400024263, PGSC0003DMG400024294, PGSC0003DMG400024308,
PGSC0003DMG400024347, PGSC0003DMG400024439, PGSC0003DMG400024596, PGSC0003DMG400024619, PGSC0003DMG400024664, PGSC0003DMG400024710, PGSC0003DMG400024743, PGSC0003DMG400024757, PGSC0003DMG400024763, PGSC0003DMG400024799, PGSC0003DMG400024819, PGSC0003DMG400024888, PGSC0003DMG400024944, PGSC0003DMG400024950, PGSC0003DMG400024956, PGSC0003DMG400024973, PGSC0003DMG400025013, PGSC0003DMG400025015, PGSC0003DMG400025020, PGSC0003DMG400025033, PGSC0003DMG400025060, PGSC0003DMG400025062, PGSC0003DMG400025085, PGSC0003DMG400025104, PGSC0003DMG400025225,
PGSC0003DMG400025236, PGSC0003DMG400025297, PGSC0003DMG400025335, PGSC0003DMG400025346, PGSC0003DMG400025463, PGSC0003DMG400025471, PGSC0003DMG400025472, PGSC0003DMG400025519, PGSC0003DMG400025577, PGSC0003DMG400025605, PGSC0003DMG400025765, PGSC0003DMG400025768, PGSC0003DMG400025775, PGSC0003DMG400025791, PGSC0003DMG400025792, PGSC0003DMG400025802, PGSC0003DMG400025888, PGSC0003DMG400025998, PGSC0003DMG400026046, PGSC0003DMG400026142, PGSC0003DMG400026175, PGSC0003DMG400026198, PGSC0003DMG400026263, PGSC0003DMG400026291, PGSC0003DMG400026337,
PGSC0003DMG400026338, PGSC0003DMG400026425, PGSC0003DMG400026429, PGSC0003DMG400026443, PGSC0003DMG400026456, PGSC0003DMG400026461, PGSC0003DMG400026476, PGSC0003DMG400026481, PGSC0003DMG400026488, PGSC0003DMG400026510, PGSC0003DMG400026559, PGSC0003DMG400026649, PGSC0003DMG400026792, PGSC0003DMG400026800, PGSC0003DMG400026858, PGSC0003DMG400026921, PGSC0003DMG400026949, PGSC0003DMG400027074, PGSC0003DMG400027099, PGSC0003DMG400027150, PGSC0003DMG400027192, PGSC0003DMG400027195, PGSC0003DMG400027198, PGSC0003DMG400027212, PGSC0003DMG400027274,
PGSC0003DMG400027337, PGSC0003DMG400027376, PGSC0003DMG400027423, PGSC0003DMG400027433, PGSC0003DMG400027533, PGSC0003DMG400027550, PGSC0003DMG400027552, PGSC0003DMG400027575, PGSC0003DMG400027589, PGSC0003DMG400027692, PGSC0003DMG400027732, PGSC0003DMG400027767, PGSC0003DMG400027772, PGSC0003DMG400027832, PGSC0003DMG400027852, PGSC0003DMG400027853, PGSC0003DMG400027906, PGSC0003DMG400027918, PGSC0003DMG400027937, PGSC0003DMG400027959, PGSC0003DMG400027986, PGSC0003DMG400028008, PGSC0003DMG400028053, PGSC0003DMG400028152, PGSC0003DMG400028185,
PGSC0003DMG400028192, PGSC0003DMG400028199, PGSC0003DMG400028223, PGSC0003DMG400028245, PGSC0003DMG400028253, PGSC0003DMG400028308, PGSC0003DMG400028315, PGSC0003DMG400028571, PGSC0003DMG400028603, PGSC0003DMG400028610, PGSC0003DMG400028614, PGSC0003DMG400028699, PGSC0003DMG400028700, PGSC0003DMG400028853, PGSC0003DMG400028912, PGSC0003DMG400028986, PGSC0003DMG400029087, PGSC0003DMG400029088, PGSC0003DMG400029157, PGSC0003DMG400029191, PGSC0003DMG400029225, PGSC0003DMG400029281, PGSC0003DMG400029298, PGSC0003DMG400029302, PGSC0003DMG400029434,
PGSC0003DMG400029435, PGSC0003DMG400029438, PGSC0003DMG400029457, PGSC0003DMG400029487, PGSC0003DMG400029503, PGSC0003DMG400029544, PGSC0003DMG400029562, PGSC0003DMG400029645, PGSC0003DMG400029747, PGSC0003DMG400029778, PGSC0003DMG400029801, PGSC0003DMG400029899, PGSC0003DMG400029921, PGSC0003DMG400029948, PGSC0003DMG400029972, PGSC0003DMG400030045, PGSC0003DMG400030093, PGSC0003DMG400030178, PGSC0003DMG400030213, PGSC0003DMG400030306, PGSC0003DMG400030415, PGSC0003DMG400030440, PGSC0003DMG400030443, PGSC0003DMG400030471, PGSC0003DMG400030501,
PGSC0003DMG400030519, PGSC0003DMG400030548, PGSC0003DMG400030551, PGSC0003DMG400030564, PGSC0003DMG400030656, PGSC0003DMG400030794, PGSC0003DMG400030838, PGSC0003DMG400030854, PGSC0003DMG400030890, PGSC0003DMG400030893, PGSC0003DMG400030902, PGSC0003DMG400030911, PGSC0003DMG400030918, PGSC0003DMG400030929, PGSC0003DMG400031004, PGSC0003DMG400031120, PGSC0003DMG400031141, PGSC0003DMG400031190, PGSC0003DMG400031243, PGSC0003DMG400031467, PGSC0003DMG400031821, PGSC0003DMG400031863, PGSC0003DMG400032117, PGSC0003DMG400032493, PGSC0003DMG400032494,
PGSC0003DMG400032576, PGSC0003DMG400032822, PGSC0003DMG400033085, PGSC0003DMG400033109, PGSC0003DMG400033581, PGSC0003DMG400033637, PGSC0003DMG400033931, PGSC0003DMG400033945, PGSC0003DMG400034327, PGSC0003DMG400034333, PGSC0003DMG400034355, PGSC0003DMG400034444, PGSC0003DMG400034464, PGSC0003DMG400034502, PGSC0003DMG400034592, PGSC0003DMG400034604, PGSC0003DMG400034699, PGSC0003DMG400034860, PGSC0003DMG400034970, PGSC0003DMG400035047, PGSC0003DMG400035128, PGSC0003DMG400035370, PGSC0003DMG400035661, PGSC0003DMG400035772, PGSC0003DMG400035791,
PGSC0003DMG400035995, PGSC0003DMG400036076, PGSC0003DMG400036125, PGSC0003DMG400036174, PGSC0003DMG400036190, PGSC0003DMG400036311, PGSC0003DMG400036510, PGSC0003DMG400036615, PGSC0003DMG400036664, PGSC0003DMG400036788, PGSC0003DMG400037171, PGSC0003DMG400037310, PGSC0003DMG400037372, PGSC0003DMG400037483, PGSC0003DMG400037504, PGSC0003DMG400037823, PGSC0003DMG400037946, PGSC0003DMG400037967, PGSC0003DMG400038074, PGSC0003DMG400038099, PGSC0003DMG400038248, PGSC0003DMG400038354, PGSC0003DMG400038625, PGSC0003DMG400038695, PGSC0003DMG400038730,
PGSC0003DMG400038802, PGSC0003DMG400038974, PGSC0003DMG400039076, PGSC0003DMG400039083, PGSC0003DMG400039204, PGSC0003DMG400039223, PGSC0003DMG400039282, PGSC0003DMG400039284, PGSC0003DMG400039457, PGSC0003DMG400039488, PGSC0003DMG400039545, PGSC0003DMG400039556, PGSC0003DMG400039674, PGSC0003DMG400039688, PGSC0003DMG400039703, PGSC0003DMG400039741, PGSC0003DMG400039755, PGSC0003DMG400039766, PGSC0003DMG400039811, PGSC0003DMG400039835, PGSC0003DMG400039919, PGSC0003DMG400039967, PGSC0003DMG400040047, PGSC0003DMG400040064, PGSC0003DMG400040403,
PGSC0003DMG400040570, PGSC0003DMG400040741, PGSC0003DMG400040830, PGSC0003DMG400040934, PGSC0003DMG400041005, PGSC0003DMG400041033, PGSC0003DMG400041136, PGSC0003DMG400041149, PGSC0003DMG400041176, PGSC0003DMG400041269, PGSC0003DMG400041448, PGSC0003DMG400041450, PGSC0003DMG400041480, PGSC0003DMG400041501, PGSC0003DMG400041650, PGSC0003DMG400041699, PGSC0003DMG400041726, PGSC0003DMG400041806, PGSC0003DMG400041941, PGSC0003DMG400041944, PGSC0003DMG400041975, PGSC0003DMG400041994, PGSC0003DMG400041996, PGSC0003DMG400042208, PGSC0003DMG400042213,
PGSC0003DMG400042314, PGSC0003DMG400042344, PGSC0003DMG400042434, PGSC0003DMG400042597, PGSC0003DMG400042637, PGSC0003DMG400042721, PGSC0003DMG400042733, PGSC0003DMG400042791, PGSC0003DMG400042869, PGSC0003DMG400042890, PGSC0003DMG400042950, PGSC0003DMG400042964, PGSC0003DMG400042999, PGSC0003DMG400043251, PGSC0003DMG400043386, PGSC0003DMG400043445, PGSC0003DMG400043467, PGSC0003DMG400043530, PGSC0003DMG400043826, PGSC0003DMG400043927, PGSC0003DMG400043983, PGSC0003DMG400044033, PGSC0003DMG400044156, PGSC0003DMG400044187, PGSC0003DMG400044550,
PGSC0003DMG400044662, PGSC0003DMG400044831, PGSC0003DMG400044879, PGSC0003DMG400044967, PGSC0003DMG400045200, PGSC0003DMG400045242, PGSC0003DMG400045290, PGSC0003DMG400045448, PGSC0003DMG400045539, PGSC0003DMG400045703, PGSC0003DMG400045841, PGSC0003DMG400046048, PGSC0003DMG400046127, PGSC0003DMG400046169, PGSC0003DMG400046242, PGSC0003DMG400046261, PGSC0003DMG400046435, PGSC0003DMG400046441, PGSC0003DMG400046500, PGSC0003DMG400046652, PGSC0003DMG400046764, PGSC0003DMG400046810, PGSC0003DMG400046817, PGSC0003DMG400046959, PGSC0003DMG400046999,
PGSC0003DMG400047019, PGSC0003DMG400047031, PGSC0003DMG400047097, PGSC0003DMG400047143, PGSC0003DMG400047159, PGSC0003DMG400047172, PGSC0003DMG400047213, PGSC0003DMG401000287, PGSC0003DMG401000346, PGSC0003DMG401001095, PGSC0003DMG401002428, PGSC0003DMG401003112, PGSC0003DMG401003705, PGSC0003DMG401004603, PGSC0003DMG401008350, PGSC0003DMG401008964, PGSC0003DMG401010073, PGSC0003DMG401010346, PGSC0003DMG401010667, PGSC0003DMG401013284, PGSC0003DMG401014554, PGSC0003DMG401014659, PGSC0003DMG401015201, PGSC0003DMG401015781, PGSC0003DMG401015876,
PGSC0003DMG401016226, PGSC0003DMG401016926, PGSC0003DMG401016979, PGSC0003DMG401017504, PGSC0003DMG401017989, PGSC0003DMG401018380, PGSC0003DMG401018552, PGSC0003DMG401018810, PGSC0003DMG401019226, PGSC0003DMG401019668, PGSC0003DMG401019696, PGSC0003DMG401020232, PGSC0003DMG401021153, PGSC0003DMG401021988, PGSC0003DMG401022142, PGSC0003DMG401022167, PGSC0003DMG401022901, PGSC0003DMG401022924, PGSC0003DMG401023899, PGSC0003DMG401024469, PGSC0003DMG401024654, PGSC0003DMG401025549, PGSC0003DMG401025785, PGSC0003DMG401026447, PGSC0003DMG401026923,
PGSC0003DMG401027324, PGSC0003DMG401027860, PGSC0003DMG401028141, PGSC0003DMG401028328, PGSC0003DMG401028513, PGSC0003DMG401028917, PGSC0003DMG401029598, PGSC0003DMG401029927, PGSC0003DMG401030469, PGSC0003DMG401030920, PGSC0003DMG401032203, PGSC0003DMG402002599, PGSC0003DMG402003185, PGSC0003DMG402004500, PGSC0003DMG402005954, PGSC0003DMG402007392, PGSC0003DMG402007888, PGSC0003DMG402008964, PGSC0003DMG402010822, PGSC0003DMG402011539, PGSC0003DMG402011782, PGSC0003DMG402013013, PGSC0003DMG402013876, PGSC0003DMG402013921, PGSC0003DMG402014331,
PGSC0003DMG402014476, PGSC0003DMG402014659, PGSC0003DMG402015074, PGSC0003DMG402017934, PGSC0003DMG402018143, PGSC0003DMG402018159, PGSC0003DMG402018552, PGSC0003DMG402018603, PGSC0003DMG402019226, PGSC0003DMG402019533, PGSC0003DMG402020115, PGSC0003DMG402021159, PGSC0003DMG402021263, PGSC0003DMG402021988, PGSC0003DMG402022613, PGSC0003DMG402022625, PGSC0003DMG402022797, PGSC0003DMG402022924, PGSC0003DMG402024074, PGSC0003DMG402024331, PGSC0003DMG402025066, PGSC0003DMG402026043, PGSC0003DMG402027561, PGSC0003DMG402027691, PGSC0003DMG402028367,
PGSC0003DMG402028565, PGSC0003DMG402029739, PGSC0003DMG402030861, PGSC0003DMG402031172, PGSC0003DMG402031251, PGSC0003DMG402032203, PGSC0003DMG403003285, PGSC0003DMG404009662, PGSC0003DMG404025785, PKIN1, PPS4, STWAAEIRD, ZEP
